(S)-allantoin degradation in Grifola frondosa

Class: Nitrogen metabolism. Proteins placed by automatic annotation (unreviewed entries).

Other members. Genes: DAL1 (A0H81_02747, A0A1C7MKK7)
